Methionine biosynthesis in Basfia succiniciproducens JF4016

Genome GCF_011455875.1 (Gammaproteobacteria); 8 of 10 orthologous groups present.

- ThrA, Homoserine dehydrogenase (COG0460; EC 1.1.1.3): A4G13_RS05850 (WP_090655087.1, 816 aa)
  (1) L-homoserine + NAD(+) = L-aspartate 4-semialdehyde + NADH + H(+). (2) L-homoserine + NADP(+) = L-aspartate 4-semialdehyde + NADPH + H(+)
- MetC, Cystathionine gamma-synthase (COG0626; EC 2.5.1.48): A4G13_RS05075 (WP_011200693.1, 396 aa), A4G13_RS05580 (WP_090655176.1, 369 aa)
  O-succinyl-L-homoserine + L-cysteine = L,L-cystathionine + succinate + H(+)
- MET2, Homoserine O-acetyltransferase (COG2021; EC 2.3.1.31): A4G13_RS02390 (WP_090654572.1, 359 aa)
  L-homoserine + acetyl-CoA = O-acetyl-L-homoserine + CoA
- MET17, O-acetylhomoserine sulfhydrylase (COG2873; EC 2.5.1.49): A4G13_RS04370 (WP_090656434.1, 422 aa)
  O-acetyl-L-homoserine + methanethiol = L-methionine + acetate + H(+)
- MetE, Methionine synthase II (cobalamin-independent) (COG0620; EC 2.1.1.14): A4G13_RS02450 (WP_090654594.1, 382 aa)
  5-methyltetrahydropteroyltri-L-glutamate + L-homocysteine = tetrahydropteroyltri-L-glutamate + L-methionine
- MetH1, Methionine synthase I (cobalamin-dependent), methyltransferase domain (COG0646; EC 2.1.1.13): A4G13_RS02780 (WP_090654496.1, 1227 aa)
  (6S)-5-methyl-5,6,7,8-tetrahydrofolate + L-homocysteine = (6S)-5,6,7,8-tetrahydrofolate + L-methionine
- MetH2, Methionine synthase I, cobalamin-binding domain (COG1410; EC 2.1.1.13): A4G13_RS02780 (WP_090654496.1, 1227 aa)
  (6S)-5-methyl-5,6,7,8-tetrahydrofolate + L-homocysteine = (6S)-5,6,7,8-tetrahydrofolate + L-methionine
- MetK, S-adenosylmethionine synthetase (COG0192; EC 2.5.1.6): A4G13_RS01170 (WP_011199848.1, 383 aa)
  L-methionine + ATP + H2O = S-adenosyl-L-methionine + phosphate + diphosphate
Not found in this genome: MetA (COG1897), MetK2 (COG1812)
